gliotoxin inactivation in Penicillium fuscoglaucum
Subsystem of Pfuscoglaucum (Penicillium-GEMs), a genome-scale metabolic model of Penicillium fuscoglaucum. It holds 3 reactions and 1 gene.
The model file names no subsystems; reactions are grouped by the subsystem or pathway that their identifiers have in BiGG, VMH, KEGG or MetaCyc, so a group may be only a fragment of its pathway.

1. no name RXN-16208 (RXN-16208)
   NAD(P)H + gliotoxin + H+ <-> NAD(P)+ + dithiolgliotoxin  (CCO-CYTOSOL)
   Genes: unknown gene

2. no name ENZRXN-23429 (RXN-16211)
   S-adenosyl-L-methionine + dithiolgliotoxin -> mono(methylthio)gliotoxin + S-adenosyl-L-homocysteine + H+  (CCO-CYTOSOL)
   Genes: PfusFM041S016-1g03663

3. no name ENZRXN-23430 (RXN-16212)
   mono(methylthio)gliotoxin + S-adenosyl-L-methionine -> H+ + bis(methylthio)gliotoxin + S-adenosyl-L-homocysteine  (CCO-CYTOSOL)
   Genes: PfusFM041S016-1g03663